S-adenosyl-L-methionine biosynthesis in Agromyces atrinae

Class: Amino-acid biosynthesis. Proteins placed by automatic annotation (unreviewed entries).

Sub-pathway: S-adenosyl-L-methionine from L-methionine
Step 1 of 1: methionine adenosyltransferase (EC 2.5.1.6). Genes: metK (ESP50_09400, A0A4Q2M9A9)
  L-methionine + ATP + H2O = S-adenosyl-L-methionine + phosphate + diphosphate [RHEA:21080]
